Organism: Halorubrum cibi. Proteins placed by automatic annotation (unreviewed entries).

Sub-pathway: (S)-dihydroorotate from bicarbonate
Step 1 of 3: carbamoyl-phosphate synthase (glutamine-hydrolyzing) (EC 6.3.5.5); glutaminase (EC 3.5.1.2). Genes: carA (SAMN06264867_10531, A0A521CQ16)
  hydrogencarbonate + L-glutamine + 2 ATP + H2O = carbamoyl phosphate + L-glutamate + 2 ADP + phosphate + 2 H(+) [RHEA:18633]
  L-glutamine + H2O = L-glutamate + NH4(+) [RHEA:15889]
Step 1 of 3: carbamoyl-phosphate synthase (glutamine-hydrolyzing) (EC 6.3.5.5); carbamoyl-phosphate synthase (ammonia) (EC 6.3.4.16). Genes: carB (SAMN06264867_10261, A0A521B6S2)
  hydrogencarbonate + L-glutamine + 2 ATP + H2O = carbamoyl phosphate + L-glutamate + 2 ADP + phosphate + 2 H(+) [RHEA:18633]
  hydrogencarbonate + NH4(+) + 2 ATP = carbamoyl phosphate + 2 ADP + phosphate + 2 H(+) [RHEA:18029]
Step 2 of 3: aspartate carbamoyltransferase (EC 2.1.3.2). Genes: pyrB (SAMN06264867_106210, A0A521DDX3)
  carbamoyl phosphate + L-aspartate = N-carbamoyl-L-aspartate + phosphate + H(+) [RHEA:20013]
Step 3 of 3: dihydroorotase (EC 3.5.2.3). Genes: pyrC (SAMN06264867_10597, A0A521CTN2)
  (S)-dihydroorotate + H2O = N-carbamoyl-L-aspartate + H(+) [RHEA:24296]

Sub-pathway: orotate from (S)-dihydroorotate (quinone route)
Step 1 of 1: dihydroorotate dehydrogenase (quinone) (EC 1.3.5.2). Genes: pyrD (SAMN06264867_1013, A0A521AAC7)
  (S)-dihydroorotate + a quinone = orotate + a quinol [RHEA:30187]

Sub-pathway: UMP from orotate
Step 1 of 2: orotate phosphoribosyltransferase (EC 2.4.2.10). Genes: pyrE (SAMN06264867_10888, A0A521DW05)
  orotidine 5'-phosphate + diphosphate = orotate + 5-phospho-alpha-D-ribose 1-diphosphate [RHEA:10380]
Step 2 of 2: orotidine-5'-phosphate decarboxylase (EC 4.1.1.23). Genes: pyrF (SAMN06264867_105158, A0A521CW70)
  orotidine 5'-phosphate + H(+) = UMP + CO2 [RHEA:11596]

Pathway: UMP biosynthesis via de novo pathway (pyrimidine metabolism) in Halorubrum cibi.
